Organism: Pseudomonas simiae. Proteins placed by automatic annotation (unreviewed entries).

Member: enoyl-[acyl-carrier-protein] reductase (NADH) (EC 1.3.1.9); trans-2-enoyl-CoA reductase (NAD(+)) (EC 1.3.1.44). Genes: fabV (PS417_08005, A0A1N7U913)
  a 2,3-saturated acyl-[ACP] + NAD(+) = a (2E)-enoyl-[ACP] + NADH + H(+) [RHEA:10240]
  a 2,3-saturated acyl-CoA + NAD(+) = a (2E)-enoyl-CoA + NADH + H(+) [RHEA:18177]
Member: 3-hydroxyacyl-[acyl-carrier-protein] dehydratase (EC 4.2.1.59); trans-2-decenoyl-[acyl-carrier-protein] isomerase (EC 5.3.3.14). Genes: fabA (PS417_08980, A0A1N7U794)
  a (3R)-hydroxyacyl-[ACP] = a (2E)-enoyl-[ACP] + H2O [RHEA:13097]
  (3R)-hydroxydecanoyl-[ACP] = (2E)-decenoyl-[ACP] + H2O [RHEA:41860]
  (2E)-decenoyl-[ACP] = (3Z)-decenoyl-[ACP] [RHEA:23568]
Member: 3-oxoacyl-[acyl-carrier-protein] reductase (EC 1.1.1.100). Genes: fabG (PS417_21440, A0A1N7UQE1)
  a (3R)-hydroxyacyl-[ACP] + NADP(+) = a 3-oxoacyl-[ACP] + NADPH + H(+) [RHEA:17397]
Member: beta-ketoacyl-[acyl-carrier-protein] synthase I (EC 2.3.1.41). Genes: PS417_08975 (A0A1N7UFE5)
  a fatty acyl-[ACP] + malonyl-[ACP] + H(+) = a 3-oxoacyl-[ACP] + holo-[ACP] + CO2 [RHEA:22836]
  (3Z)-decenoyl-[ACP] + malonyl-[ACP] + H(+) = 3-oxo-(5Z)-dodecenoyl-[ACP] + holo-[ACP] + CO2 [RHEA:54940]
Member: beta-ketoacyl-[acyl-carrier-protein] synthase I (EC 2.3.1.41); beta-ketoacyl-[acyl-carrier-protein] synthase II (EC 2.3.1.179). Genes: PS417_21430 (A0A1N7U590), PS417_13680 (A0A1N7U6R3)
  a fatty acyl-[ACP] + malonyl-[ACP] + H(+) = a 3-oxoacyl-[ACP] + holo-[ACP] + CO2 [RHEA:22836]
  (9Z)-hexadecenoyl-[ACP] + malonyl-[ACP] + H(+) = 3-oxo-(11Z)-octadecenoyl-[ACP] + holo-[ACP] + CO2 [RHEA:55040]
Other members. Genes: PS417_02045 (A0A1N7TVK4), PS417_02030 (A0A1N7TYV1), PS417_02970 (A0A1N7UC74), acpP (PS417_21435, A0A1N7UJL4)

Pathway: fatty acid biosynthesis (lipid metabolism) in Pseudomonas simiae.
